MapMan bin: Solute transport > carrier-mediated transport > APC superfamily > APC family
Species: Amborella trichopoda
Database: MapMan bin assignment (PLAZA 5.0)
Identifier: 24.2.3.5
Parent bin: Solute transport > carrier-mediated transport > APC superfamily
Child terms with annotated genes: Solute transport > carrier-mediated transport > APC superfamily > APC family > amino acid transporter (LAT) (5); Solute transport > carrier-mediated transport > APC superfamily > APC family > cationic amino acid transporter (CAT) (9); Solute transport > carrier-mediated transport > APC superfamily > APC family > gamma-aminobutyric acid transporter (GABP) (2)

Solute transport > carrier-mediated transport > APC superfamily > APC family > amino acid transporter (LAT) (5):
- ATR0030G013
- ATR0829G031
- ATR0829G187
- ATR0921G005
- ATR0921G008

Solute transport > carrier-mediated transport > APC superfamily > APC family > cationic amino acid transporter (CAT) (9):
ATR0057G036 ATR0057G056 ATR0057G132 ATR0081G003 ATR0665G422 ATR0697G121 ATR0762G043 ATR1098G016 ATR1098G130

Solute transport > carrier-mediated transport > APC superfamily > APC family > gamma-aminobutyric acid transporter (GABP) (2):
ATR0053G042, ATR0584G263
